Organism: Flavobacterium johnsoniae. Proteins placed by automatic annotation (unreviewed entries).

Sub-pathway: AMP from ADP
Step 1 of 1: adenylate kinase (EC 2.7.4.3). Genes: adk (BKM63_03455, A0A1J7CP51)
  AMP + ATP = 2 ADP [RHEA:12973]

Sub-pathway: AMP from adenine
Step 1 of 1: adenine phosphoribosyltransferase (EC 2.4.2.7). Genes: apt (BKM63_17585, A0A1J7CGJ0)
  AMP + diphosphate = 5-phospho-alpha-D-ribose 1-diphosphate + adenine [RHEA:16609]

Pathway: AMP biosynthesis via salvage pathway (purine metabolism) in Flavobacterium johnsoniae.
